ammonium transport

Organism: Solanum lycopersicum
Source: LycoCyc Gramene table (computationally predicted pathway/genome database)

Identifier: PWY-5986
Pathway class: Nitrogen Compound Metabolism; Transport
Evidence in the reference record: experimental
References: PMID 17026539

Summary (from the reference record of this pathway):
Ammonium transport is necessary to transport ammonium from the soil into the root plasma. They play a role in making available ammonium for several metabolic processes, like the conversion of glycine to serine in the photorespiratory nitrogen cycle, deamination of pheylalanine, and degradation of amino acids. The protonated form of ammonium is the one that is available from the soil. It is common in the cytosol, mitochondria, vacoules and in the phloem and xylem of plants. Physiological studies have shown that there are two types of ammonium transporters, HAT and LAT i.e high and low affinity transporters in plants [PMID 1261225]. The expression of these transporters in shoots and roots indicate that they could be involved in intracellular transport within the plant in addition to transporting ammonium from the soil across the root plasma membrane [PMID 14701935]. These are transmembrane proteins belonging to ammonium transporter/methylamine permease/rhesus (AMT/MEP/Rh) protein family, present in all organisms [PMID 17026539].

Reaction steps:
1. ammonium [out] => ammonium [in]
   enzyme: ammonium transporter, encoded by SGN-U571393, SGN-U572697
   enzyme: Ammonium transporter 1 member 2, encoded by SGN-U577075
   enzyme: Ammonium transporter 2, encoded by SGN-U604429, SGN-U572711

Genes (5): SGN-U571393, SGN-U577075, SGN-U604429, SGN-U572711, SGN-U572697
